Organism: Ricinus communis
Source: PlantRegMap
Method: promoter motif matches that lie in conserved elements or pass the FunTFBS conservation filter

Targets with a functional binding site (FunTFBS) (47):
27810.t000019 27810.t000020 27894.t000027 28180.t000017 28859.t000010 29279.t000005 29506.t000002 29609.t000002 29625.t000043 29625.t000044 29633.t000035 29637.t000045 29647.t000103 29648.t000094 29675.t000009 29676.t000061 29726.t000213 29728.t000015 29736.t000019 29739.t000185 29801.t000124 29801.t000130 29822.t000103 29838.t000094 29842.t000023
29851.t000034 29851.t000074 29851.t000075 29908.t000114 29929.t000109 30032.t000018 30059.t000012 30093.t000006 30114.t000018 30128.t000303 30131.t000141 30131.t000365 30147.t000155 30147.t000418 30147.t000577 30147.t000702 30148.t000012 30170.t000184 30190.t000167 30190.t000168 30221.t000034 30225.t000046

Targets with a motif in a conserved element (191):
29703.t000079, 29813.t000075, 29880.t000007, 28603.t000010, 30190.t000193, 30076.t000197, 28565.t000011, 28455.t000013, 29976.t000019, 28455.t000012, 29794.t000056, 39835.t000002, 30226.t000034, 30074.t000062, 29900.t000061, 29496.t000002, 30078.t000042, 29615.t000007, 28152.t000009, 30147.t000149, 29584.t000002, 29842.t000149, 30146.t000001, 29629.t000075, 30170.t000014,
29709.t000036, 29889.t000101, 30146.t000093, 29823.t000007, 29709.t000030, 28872.t000003, 29625.t000050, 28324.t000005, 29794.t000024, 29810.t000006, 29950.t000039, 30006.t000015, 29765.t000019, 29650.t000010, 29842.t000075, 29154.t000012, 30190.t000275, 29742.t000046, 29726.t000108, 29813.t000026, 30089.t000034, 29736.t000096, 30190.t000194, 29852.t000023, 29827.t000063,
29970.t000014, 30184.t000018, 29885.t000009, 29900.t000057, 29756.t000014, 29983.t000151, 30064.t000021, 30204.t000083, 30111.t000043, 30170.t000282, 27953.t000003, 29827.t000036, 29724.t000041, 28161.t000012, 30147.t000783, 29848.t000013, 28333.t000014, 29673.t000039, 29810.t000001, 30115.t000007, 28492.t000003, 30055.t000098, 29647.t000052, 29647.t000102, 30154.t000020,
29709.t000003, 30169.t000416, 30078.t000128, 29589.t000032, 28830.t000005, 30027.t000047, 29693.t000040, 29333.t000050, 30055.t000099, 30205.t000047, 29815.t000022, 30115.t000065, 30066.t000043, 29739.t000189, 29737.t000057, 27810.t000039, 30174.t000294, 29859.t000003, 30066.t000032, 29929.t000198, 29838.t000029, 29814.t000026, 28226.t000036, 29983.t000040, 29822.t000156,
30147.t000135, 29682.t000007, 30074.t000058, 30226.t000069, 30146.t000077, 29900.t000056, 29848.t000012, 29726.t000048, 30131.t000361, 28176.t000001, 30025.t000006, 29598.t000030, 29908.t000004, 30170.t000343, 29794.t000041, 30131.t000353, 28076.t000001, 30147.t000603, 30169.t000350, 28872.t000004, 29044.t000007, 29801.t000142, 28060.t000001, 27798.t000033, 29904.t000003,
29726.t000215, 29648.t000111, 30147.t000148, 29951.t000004, 28623.t000001, 29900.t000074, 29813.t000074, 30075.t000053, 28281.t000007, 29669.t000052, 29382.t000001, 29600.t000021, 27733.t000002, 29586.t000009, 30190.t000530, 29592.t000007, 28153.t000012, 29743.t000002, 29584.t000004, 29991.t000027, 30055.t000102, 30120.t000004, 29676.t000011, 29756.t000015, 30128.t000318,
29628.t000039, 29814.t000028, 29901.t000006, 29654.t000013, 30147.t000323, 29908.t000160, 30206.t000017, 29780.t000081, 30170.t000073, 29968.t000030, 30138.t000234, 29852.t000019, 29706.t000051, 28035.t000002, 29600.t000022, 29912.t000214, 30024.t000049, 29805.t000021, 30209.t000031, 29646.t000023, 30209.t000026, 29805.t000026, 30204.t000020, 29799.t000001, 28202.t000006,
29733.t000022, 29680.t000037, 29908.t000199, 29092.t000005, 29814.t000007, 30221.t000035, 28152.t000039, 30189.t000044, 30170.t000335, 29842.t000201, 30190.t000195, 29866.t000011, 29929.t000233, 30170.t000272, 30026.t000051, 30205.t000036

Regulon: 29801.t000131 targets
